One subsystem of Chlorella Ohadii GEM (fayazsoleymani/c_ohadii_GEM), a genome-scale metabolic model of Chlorella ohadii: 5 reactions and 4 genes.
The model file names no subsystems; reactions are grouped by the subsystem or pathway that their identifiers have in BiGG, VMH, KEGG or MetaCyc, so a group may be only a fragment of its pathway.

1. sarcosine oxidase, EC 1.5.3.1
   oxygen [cytoplasm] + sarcosine [cytoplasm] + H2O [cytoplasm] + 1.307e-05 prot_KAI7838688.1 [0] → formaldehyde [cytoplasm] + glycine [cytoplasm] + hydrogen peroxide [cytoplasm]
   Genes: KAI7842984.1

2. RXN-15124
   2-aminoprop-2-enoate → 2-iminopropanoate  (cytoplasm)

3. serine hydroxymethyltransferase;5,10-methylenetetrahydrofolate:glycine hydroxymethyltransferase_cytoplasm
   L-serine + THF-GLU-N → glycine + METHYLENE-THF-GLU-N + H2O  (cytoplasm)
   Genes: KAI7836287.1 or KAI7844416.1 Closed in the default model.

4. serine hydroxymethyltransferase;5,10-methylenetetrahydrofolate:glycine hydroxymethyltransferase, EC 2.1.2.1
   glycine + H2O + METHYLENE-THF-GLU-N → THF-GLU-N + L-serine  (mitochondrion)
   Genes: (KAI7836287.1 and KAI7846072.1) or KAI7844416.1

5. serine hydroxymethyltransferase;5,10-methylenetetrahydrofolate:glycine hydroxymethyltransferase
   THF-GLU-N + L-serine → glycine + H2O + METHYLENE-THF-GLU-N  (mitochondrion)
   Genes: (KAI7836287.1 and KAI7846072.1) or KAI7844416.1 Closed in the default model.

Genes: KAI7842984.1, KAI7836287.1, KAI7846072.1, KAI7844416.1

Subsystem: glycine betaine degradation I